One subsystem of 28119.4 (emmamglass/ProbioticsAndWomensHealth), a genome-scale metabolic model of Bacteroides zoogleoformans: 5 reactions and 20 genes.
The model file names no subsystems; reactions are grouped by the subsystem or pathway that their identifiers have in BiGG, VMH, KEGG or MetaCyc, so a group may be only a fragment of its pathway.
Identifiers like bzg:C4H11_08560 are KEGG genes, often of other species, which seem to stand in for this genome's matching genes.

1. Sulfatide sulfohydrolase, EC 3.1.6.1, 3.1.6.8
   Sulfatide + H2O <=> Sulfate + Cerebroside + H+  (cytosol)
   Genes: bzg:C4H11_08560 or spib:G8759_28460 or btho:Btheta7330_04967 or gog:C1280_04490

2. Acylneuraminyl hydrolase, EC 3.2.1.18
   5-acetamido-3,5-dideoxy-D-glycero-beta-D-galacto-non-2-ulopyranosonate + Cerebroside <=> GM4 + H2O  (cytosol)
   Genes: bzg:C4H11_13210 or bzg:C4H11_09345 or tpyo:X956_00875

3. Digalactosylceramide galactohydrolase, EC 3.2.1.22
   Digalactosylceramide + H2O <=> beta D-Galactose + Cerebroside  (cytosol)
   Genes: bzg:C4H11_03750

4. R06099, EC 3.2.1.23
   LacCer + H2O <=> alpha-D-Galactose + Glucocerebroside  (cytosol)
   Genes: bzg:C4H11_07810 or alus:STSP2_02529 or bzg:C4H11_09405 or bzg:C4H11_06415 or fmg:HYN48_03960 or bzg:C4H11_09385 or tsc:TSC_c19250 or bzg:C4H11_02260 or ccm:Ccan_15520 or bzg:C4H11_04230 or bzg:C4H11_07875

5. D-Glucosyl-N-acylsphingosine glucohydrolase, EC 3.2.1.45
   H2O + Glucocerebroside <=> Ceramide + ALPHA-D-GLUCOSE  (cytosol)
   Genes: bzg:C4H11_04150

Subsystem: Sphingolipid metabolism